# Protein homeostasis > ubiquitin-proteasome system > ubiquitin-fold protein conjugation > MUB conjugation > conjugation E2 protein

Organism: Lupinus albus
Source: MapMan bin assignment (PLAZA 5.0)

Genes assigned to this bin (10):
- Lalb_Chr01g0001881
- Lalb_Chr01g0010211
- Lalb_Chr01g0023771
- Lalb_Chr03g0036181
- Lalb_Chr04g0261731
- Lalb_Chr17g0345651
- Lalb_Chr18g0054131
- Lalb_Chr19g0129411
- Lalb_Chr19g0139101
- Lalb_Chr20g0117291

Identifier: 19.2.2.5.2
Parent bin: Protein homeostasis > ubiquitin-proteasome system > ubiquitin-fold protein conjugation > MUB conjugation
